UMP biosynthesis via de novo pathway in Parasteatoda tepidariorum

Class: Pyrimidine metabolism. Proteins placed by automatic annotation (unreviewed entries).

Sub-pathway: orotate from (S)-dihydroorotate (quinone route)
Step 1 of 1: dihydroorotate dehydrogenase (quinone) (EC 1.3.5.2). Genes: A0A2L2YI17
  (S)-dihydroorotate + a quinone = orotate + a quinol [RHEA:30187]

Not placed at a step:
Other members. Genes: A0A2L2Y8D4, A0A2L2Y8S9
